AGORA2 Alistipes onderdonkii ERR2230089: Citric acid cycle
Organism: Alistipes onderdonkii ERR2230089
15 reactions and 12 genes.

1. aconitase (half-reaction A, Citrate hydro-lyase) (ACONTa), EC 4.2.1.3
   Citrate <-> cis-Aconitate + H2O  (cytosol)

2. aconitase (half-reaction B, Isocitrate hydro-lyase) (ACONTb), EC 4.2.1.3
   cis-Aconitate + H2O <-> Isocitrate  (cytosol)

3. isocitrate dehydrogenase NAD (ICDHx), EC 1.1.1.41
   Isocitrate + NAD+ <-> 2-Oxoglutarate + CO2 + NADH  (cytosol)

4. isocitrate dehydrogenase (NADP) (ICDHyr), EC 1.1.1.42
   Isocitrate + NADP+ <-> 2-Oxoglutarate + CO2 + NADPH  (cytosol)

5. 2-oxoglutarate synthase (rev) (OOR2r), EC 1.2.7.3
   CO2 + Reduced ferredoxin + Succinyl-CoA <-> 2-Oxoglutarate + CoA + Oxidized ferredoxin + H+  (cytosol)
   Genes: (ERR2230089.contigs.RAST.CDS.731 or ERR2230089.contigs.RAST.CDS.2157) or ERR2230089.contigs.RAST.CDS.2155 or (ERR2230089.contigs.RAST.CDS.730 or ERR2230089.contigs.RAST.CDS.2156) or ERR2230089.contigs.RAST.CDS.2158

6. Oxaloacetate synthase, reversible (OAASr), EC 2.3.3.1, 2.3.3.3, 4.1.3.7
   Citrate + CoA + H+ <-> Acetyl-CoA + H2O + Oxaloacetate  (cytosol)

7. Malate Dehydrogenase (MDH), EC 1.1.1.299, 1.1.1.37
   L-malate + NAD+ <-> H+ + NADH + Oxaloacetate  (cytosol)
   Genes: ERR2230089.contigs.RAST.CDS.2408 or ERR2230089.contigs.RAST.CDS.2543

8. phosphoenolpyruvate carboxykinase (PPCK), EC 4.1.1.49
   ATP + Oxaloacetate -> ADP + CO2 + Phosphoenolpyruvate  (cytosol)
   Genes: ERR2230089.contigs.RAST.CDS.2638

9. succinate dehyrdogenase (SUCD4), EC 1.3.99.1
   FADH2 + Ubiquinone-8 <-> FAD + Ubiquinol-8  (cytosol)
   Genes: ERR2230089.contigs.RAST.CDS.2782 and ERR2230089.contigs.RAST.CDS.2783

10. fumarate reductase (FRD2), EC 1.3.99.1
   Fumarate + Menaquinol 8 -> Menaquinone 8 + Succinate  (cytosol)
   Genes: ERR2230089.contigs.RAST.CDS.2783 or (ERR2230089.contigs.RAST.CDS.2782 and ERR2230089.contigs.RAST.CDS.2783)

11. succinate dehydrogenase (SUCD1), EC 1.3.5.2
   FAD + Succinate <-> FADH2 + Fumarate  (cytosol)
   Genes: ERR2230089.contigs.RAST.CDS.2782 and unknown gene and ERR2230089.contigs.RAST.CDS.2783

12. fumarate reductase (FRD3), EC 1.3.99.1
   2-Demethylmenaquinol 8 + Fumarate -> 2-Demethylmenaquinone 8 + Succinate  (cytosol)
   Genes: ERR2230089.contigs.RAST.CDS.2783 or (ERR2230089.contigs.RAST.CDS.2783 and ERR2230089.contigs.RAST.CDS.2782)

13. succinate dehydrogenase (irreversible) (SUCDi), EC 1.3.5.2
   Ubiquinone-8 + Succinate -> Fumarate + Ubiquinol-8  (cytosol)
   Genes: ERR2230089.contigs.RAST.CDS.2783 or (ERR2230089.contigs.RAST.CDS.2783 and ERR2230089.contigs.RAST.CDS.2782)

14. fumarate reductase (FRD7), EC 1.3.99.1
   Fumarate + Ubiquinol-8 -> Ubiquinone-8 + Succinate  (cytosol)

15. Fumarase (FUM), EC 4.2.1.2
   Fumarate + H2O <-> L-malate  (cytosol)
   Genes: ERR2230089.contigs.RAST.CDS.2547